EMBL GEMs Dethiosulfatarculus sandiegensis SPR: Reactions with no subsystem
Organism: Dethiosulfatarculus sandiegensis SPR
23 reactions and 22 genes.

1. Alcohol dehydrogenase (propanol) (ALCD3), EC 1.1.1.202
   NAD+ + 1-Propanol <=> H+ + NADH + Propanal  (cytosol)
   Genes: WP_044351864.1

2. Alcohol dehydrogenase (butanol) NADP depnedent (ALCD4y), EC 1.1.1, 1.1.1.-, 1.1.1.1
   NADP+ + Butanol => Butanal + H+ + NADPH  (cytosol)

3. Arsenate reductase (thioredoxin) (ASR2), EC 1.20.4.4
   Arsenate + Reduced thioredoxin => Arsenite + H2O + Oxidized thioredoxin  (cytosol)
   Genes: WP_044347414.1

4. Cysteine transaminase irreversible (CYSTAi), EC 2.6.1.3
   L-Glutamate + Mercaptopyruvate => 2-Oxoglutarate + L-Cysteine  (cytosol)
   Genes: WP_044351613.1

5. SCYSSL (SCYSSL_1)
   2 Reduced glutathione + S-Sulfo-L-cysteine <=> L-Cysteine + Oxidized glutathione + H+ + Sulfite  (cytosol)

6. Biomass reaction (Growth)
   0.000215957 10-Formyltetrahydrofolate + 0.497466 L-Alanine + 0.000215957 S-Adenosyl-L-methionine + 0.286451 L-Arginine + 0.233442 L-Asparagine + 0.233442 L-Aspartate + 52.4155 ATP + 0.00504062 Calcium + 0.00504062 Chloride + 0.000557809 CoA + 9.68419e-05 Co2+ + 0.129292 CTP + 0.000686609 Cu2+ + 0.0886878 L-Cysteine + 0.0253397 DATP + 0.0261638 DCTP + 0.0261638 DGTP + 0.0253397 DTTP + 0.000215957 FAD + 0.00650293 Fe2+ + 0.00756142 Fe3+ + 0.254849 L-Glutamine + 0.254849 L-Glutamate + 0.59329 Glycine + 0.208303 GTP + 47.0666 H2O + 0.0917461 L-Histidine + 0.281354 L-Isoleucine + 0.189029 Potassium + 0.436303 L-Leucine + 0.332324 L-Lysine + 0.148832 L-Methionine + 0.00840103 Magnesium + 0.000215957 5,10-Methylenetetrahydrofolate + 0.000669178 Mn2+ + 9.68419e-05 Menaquinol 8 + 0.00177318 NAD+ + 0.000432883 NADP+ + 0.179414 L-Phenylalanine + 0.214074 L-Proline + 0.000215957 Pyridoxal 5'-phosphate + 0.000215957 Riboflavin + 0.208977 L-Serine + 0.004201 Sulfate + 0.000215957 5,6,7,8-Tetrahydrofolate + 0.000215957 Thiamine diphosphate + 0.245675 L-Threonine + 0.0550478 L-Tryptophan + 0.133541 L-Tyrosine + 0.0968419 Undecaprenyl-diphospho-N-acetylmuramoyl-(N-acetylglucosamine)-L-ala-D-glu-meso-2,6-diaminopimeloyl-D-ala-D-ala + 0.139553 UTP + 0.409798 L-Valine + 0.000330231 Zinc => 52.2462 ADP + 52.2462 H+ + 52.242 Phosphate + 0.749462 Diphosphate  (cytosol)

7. 3 hydroxyacyl CoA dehydratase  3 hydroxydodecanoyl CoA (ECOAH5_2)
   (S)-3-Hydroxydodecanoyl-CoA <=> H2O + Trans Dodec 2 enoyl CoA  (cytosol)
   Genes: WP_044346856.1 or WP_044351163.1

8. 3 hydroxyacyl CoA dehydrogenase  acetoacetyl CoA (HACD1_2)
   Acetoacetyl-CoA + H+ + NADH <=> NAD+ + S 3 Hydroxybutyryl CoA  (cytosol)
   Genes: WP_044348497.1 or WP_044351043.1

9. 3 hydroxyacyl CoA dehydratase  3 hydroxybutanoyl CoA (ECOAH1_2)
   S 3 Hydroxybutyryl CoA <=> Crotonoyl-CoA + H2O  (cytosol)
   Genes: WP_044346856.1 or WP_044351163.1

10. 2-hydroxyhepta-2,4-diene-1,7-dioate isomerase (HHDDI_1)
   2-Hydroxyhepta-2-4-dienedioate <=> 2-Oxohept-3-ene-1,7-dioate  (cytosol)

11. IMP cyclohydrolase (ICH), EC 3.5.4.10
   5-Formamido-1-(5-phospho-D-ribosyl)imidazole-4-carboxamide => H2O + IMP  (cytosol)
   Genes: WP_044347793.1

12. Acetohydroxy acid isomeroreductase (KARA1i), EC 1.1.1.86
   (S)-2-Acetolactate + H+ + NADPH => (R)-2,3-Dihydroxy-3-methylbutanoate + NADP+  (cytosol)
   Genes: WP_044350621.1 or WP_044352653.1

13. Methylmalonate semialdehyde dehydrogenase (MMSAD1_1)
   CoA + NAD+ + 2R 2 Methyl 3 oxopropanoate => CO2 + NADH + Propanoyl-CoA  (cytosol)
   Genes: WP_044351241.1

14. NADH oxidase (NOX), EC 1.6.3.3
   H+ + NADH + O2 => Hydrogen peroxide + NAD+  (cytosol)
   Genes: WP_044350793.1 and WP_044350796.1

15. Phosphoglycerate kinase (PGK_1)
   3-Phospho-D-glyceroyl phosphate + ADP <=> 3-Phospho-D-glycerate + ATP  (cytosol)
   Genes: WP_044350177.1

16. Acetaldehyde:ferredoxin oxidoreductase (AOR_CL)
   Acetaldehyde + H2O + Ferredoxin (oxidized form 4:2) => Acetate + 3 H+ + Ferredoxin (reduced form 4:2)  (cytosol)
   Genes: WP_044346406.1

17. Ferredoxin : nadp reductase (FRNDPR2r_1)
   H+ + NADH + 2 NADP+ + Ferredoxin (reduced form 4:2) => NAD+ + 2 NADPH + Ferredoxin (oxidized form 4:2)  (cytosol)
   Genes: WP_044351348.1

18. Oxygen Independent coproporphyrinogen-III oxidase (CPPPGOAN2_1)
   2 S-Adenosyl-L-methionine + Coproporphyrinogen III + 2 NADPH + 2 Ferredoxin (oxidized form 4:2) => 2 CO2 + 2 5'-Deoxyadenosine + 2 H+ + 2 L-Methionine + 2 NADP+ + Protoporphyrinogen IX + 2 Ferredoxin (reduced form 4:2)  (cytosol)
   Genes: WP_082464068.1

19. Pyruvate synthase (POR_2)
   CoA + Pyruvate + Ferredoxin (oxidized form 4:2) <=> Acetyl-CoA + CO2 + H+ + Ferredoxin (reduced form 4:2)  (cytosol)
   Genes: WP_044347121.1 and WP_044348134.1 and WP_044348136.1 and WP_044348140.1

20. Hydroxymethylglutaryl CoA synthase (ir) (HMGCOASi), EC 2.3.3.10
   Acetoacetyl-CoA + Acetyl-CoA + H2O => CoA + H+ + Hydroxymethylglutaryl CoA  (cytosol)

21. Cystathionine g lyase (CYSTGL_1)
   H2O + L Cystathionine => 2-Oxobutanoate + L-Cysteine + Ammonium  (cytosol)
   Genes: WP_044352954.1

22. Cystathionine b lyase (CYSTL_1)
   H2O + L Cystathionine => L-Homocysteine + Ammonium + Pyruvate  (cytosol)
   Genes: WP_044352954.1

23. Cystathionine b synthase (CYSTS_2)
   L-Homocysteine + L-Serine => H2O + L Cystathionine  (cytosol)